Organism: Desulfotomaculum nigrificans CO-1-SRB. Proteins placed by automatic annotation (unreviewed entries).

Sub-pathway: chorismate from D-erythrose 4-phosphate and phosphoenolpyruvate
Step 2 of 7: 3-dehydroquinate synthase (EC 4.2.3.4). Genes: aroB (Desca_2185, F6BA55)
  7-phospho-2-dehydro-3-deoxy-D-arabino-heptonate = 3-dehydroquinate + phosphate [RHEA:21968]
Step 3 of 7: 3-dehydroquinate dehydratase (EC 4.2.1.10). Genes: aroQ (Desca_2131, F6BA01)
  3-dehydroquinate = 3-dehydroshikimate + H2O [RHEA:21096]
Step 4 of 7: shikimate dehydrogenase (NADP(+)) (EC 1.1.1.25). Genes: aroE (Desca_2188, F6BA58)
  shikimate + NADP(+) = 3-dehydroshikimate + NADPH + H(+) [RHEA:17737]
Step 5 of 7: shikimate kinase (EC 2.7.1.71). Genes: aroK (Desca_2186, F6BA56)
  shikimate + ATP = 3-phosphoshikimate + ADP + H(+) [RHEA:13121]
Step 6 of 7: 3-phosphoshikimate 1-carboxyvinyltransferase (EC 2.5.1.19). Genes: aroA (Desca_2017, F6B984)
  3-phosphoshikimate + phosphoenolpyruvate = 5-O-(1-carboxyvinyl)-3-phosphoshikimate + phosphate [RHEA:21256]
Step 7 of 7: chorismate synthase (EC 4.2.3.5). Genes: aroC (Desca_2187, F6BA57)
  5-O-(1-carboxyvinyl)-3-phosphoshikimate = chorismate + phosphate [RHEA:21020]

Pathway: chorismate biosynthesis (metabolic intermediate biosynthesis) in Desulfotomaculum nigrificans CO-1-SRB.
